Chorismate biosynthesis in Variovorax guangxiensis

Class: Metabolic intermediate biosynthesis. Proteins placed by automatic annotation (unreviewed entries).

Sub-pathway: chorismate from D-erythrose 4-phosphate and phosphoenolpyruvate
Step 1 of 7: 3-deoxy-7-phosphoheptulonate synthase (EC 2.5.1.54). Genes: GGD71_000282 (A0A433MGQ0), EAH82_07470 (A0A502DWC8), GGD71_000397 (A0A840FKA6)
  D-erythrose 4-phosphate + phosphoenolpyruvate + H2O = 7-phospho-2-dehydro-3-deoxy-D-arabino-heptonate + phosphate [RHEA:14717]
Step 2 of 7: 3-dehydroquinate synthase (EC 4.2.3.4). Genes: aroB (EAH82_06670, A0A502DSW4), aroB (GGD71_000518, A0A840FR07)
  7-phospho-2-dehydro-3-deoxy-D-arabino-heptonate = 3-dehydroquinate + phosphate [RHEA:21968]
Step 3 of 7: 3-dehydroquinate dehydratase (EC 4.2.1.10). Genes: aroQ (GGD71_005259, A0A433MSB0), aroQ (EAH82_00105, A0A502DX42), aroQ (EAH82_05050, A0A502E2T5), aroQ (GGD71_000196, A0A840FIG8), aroQ (GGD71_002423, A0A840FJ80), aroQ (GGD71_006351, A0A840G9L8)
  3-dehydroquinate = 3-dehydroshikimate + H2O [RHEA:21096]
Step 4 of 7: shikimate dehydrogenase (NADP(+)) (EC 1.1.1.25). Genes: aroE (EAH82_07515, A0A502DT98), aroE (GGD71_000273, A0A840FA05), aroE (GGD71_002424, A0A840FMM2)
  shikimate + NADP(+) = 3-dehydroshikimate + NADPH + H(+) [RHEA:17737]
Step 5 of 7: shikimate kinase (EC 2.7.1.71). Genes: aroK (EAH82_06675, A0A502DV65), aroK (GGD71_000517, A0A840FKL5), aroK (GGD71_003101, A0A840FYU5)
  shikimate + ATP = 3-phosphoshikimate + ADP + H(+) [RHEA:13121]
Step 6 of 7: 3-phosphoshikimate 1-carboxyvinyltransferase (EC 2.5.1.19). Genes: cmk (EAH82_14710, A0A502DL83), cmk (GGD71_001077, A0A840FM50)
  3-phosphoshikimate + phosphoenolpyruvate = 5-O-(1-carboxyvinyl)-3-phosphoshikimate + phosphate [RHEA:21256]
Step 7 of 7: chorismate synthase (EC 4.2.3.5). Genes: aroC (EAH82_05825, A0A502E042), aroC (GGD71_001658, A0A840FW28)
  5-O-(1-carboxyvinyl)-3-phosphoshikimate = chorismate + phosphate [RHEA:21020]
